flavin biosynthesis I (bacteria and plants)

Organism: Zostera marina
Source: ZmarinaCyc enzyme list, placed on PMN pathways by enzyme name (computationally predicted pathway/genome database)

Identifier: RIBOSYN2-PWY
Synonyms: riboflavin, FMN and FAD biosynthesis; vitamin B2 biosynthesis
Pathway class: Flavin Biosynthesis
Evidence in the reference record: experimental

Summary (from the reference record of this pathway):
General background: Riboflavin (vitamin B2) is produced exclusively in microorganisms and plants and has to be taken up by humans through their diet. In addition, a large amount of riboflavin is manufactured biotechnically to satisfy the need for this vitamin in human and animal nutrition and as a food colorant [PMID 16010344]. Riboflavin is the precursor for the flavocoenzymes FMN and FAD which constitute essential cofactors in crucial life processes in all organisms such as electron transport, photosynthesis, fatty acid oxidation and vitamin metabolism [PMID 16183635]. About the pathway: The biosynthesis of riboflavin is fed by two branches and is built from one molecule of GTP and two molecules of ribulose 5-phosphate. The first committed step in the pathway is catalyzed by GTP cyclohydrolase II which is a bifunctional enzyme also expressing 3,4-dihydroxy-2-butanone 4-phosphate synthase activity. Therefore the enzyme catalyzes the first steps in both branches, i.e. the formation of the pyrimidine and of the carbohydrate from GTP and ribulose-5-phosphate, respectively [PMID 7642114] [PMID 10783978]. The deamination of the reaction product 2,5-diamino-6-ribosylamino-4(3H)-pyrimidinone 5'-phosphate to form 5-amino-6-ribosylamino-2,4(1H,3H)-pyrimidinedione 5'-phosphate is carried out by diaminohydroxyphosphoribosylaminopyrimidine deaminase which activity has been demonstrated in Arabidopsis thaliana [PMID 15208317]. The further metabolization to 5-amino-6-ribitylamino-2,4(1H,3H)-pyrimidinedione occurs by the consecutive action of a reductase and a phosphatase which both have not yet been identified in Arabidopsis. The condensation of that pyrimidine derivative with 3,4-dihydroxy-2-butanone-4-phosphate (from the ribulose 5-phosphate branch) to afford 6,7-dimethyl-8-ribityllumazine is carried out by 6,7-dimethyl-8-ribityllumazine (DMRL) synthase [PMID 10419541], an enzyme with a complex structure of 60 identical 16.5-kDa subunits [PMID 10595538]. The following dismutation of 6,7-dimethyl-8-ribityllumazine to form riboflavin is catalyzed by riboflavin synthase. The dismutation side-product 5-amino-6-ribitylamino-2,4(1H,3H)-pyrimidinedione is than recycled and fed back to the riboflavin biosynthetic route [PMID 15927885]. Beyond the scope of riboflavin biosynthesis the formation of the flavocoenzymes FMN and FAD is catalyzed by two phosphotransferases, i.e. riboflavin kinase and FMN adenylyltransferase, respectively. The former enzyme has been identified and characterized in Arabidopsis actually demonstrating the bifunctional nature of the enzyme as riboflavin synthase/FMN hydrolase [PMID 16183635].

Steps:
1. 4 H2O + GTP => 3 H+ + 2 phosphate + 2,5-diamino-6-(5-phospho-D-ribosylamino)pyrimidin-4(3H)-one + formate (EC 3.5.4.25; GTP-CYCLOHYDRO-II-RXN)
   enzyme: GTP cyclohydrolase II, encoded by Zosma05g22330, Zosma06g04250
2. H+ + H2O + 2,5-diamino-6-(5-phospho-D-ribosylamino)pyrimidin-4(3H)-one => 5-amino-6-(5-phospho-D-ribosylamino)uracil + ammonium (EC 3.5.4.26; RIBOFLAVINSYNDEAM-RXN)
   enzyme: diaminohydroxyphosphoribosylaminopyrimidine deaminase, encoded by Zosma05g26440
3. 5-amino-6-(5-phospho-D-ribosylamino)uracil + NADPH + H+ => 5-amino-6-(5-phospho-D-ribitylamino)uracil + NADP+ (EC 1.1.1.193; RIBOFLAVINSYNREDUC-RXN)
   enzyme: 5-amino-6-(5-phosphoribosylamino)uracil reductase, encoded by Zosma02g12570, Zosma1198g00010
4. 5-amino-6-(5-phospho-D-ribitylamino)uracil + H2O => 5-amino-6-(D-ribitylamino)uracil + phosphate (EC 3.1.3.104; RIBOPHOSPHAT-RXN)
   enzyme: 5-amino-6-(5-phospho-D-ribitylamino)uracil phosphatase, encoded by Zosma03g14180, Zosma05g26540, Zosma03g26870, Zosma04g17550, Zosma01g24180
5. D-ribulose 5-phosphate => H+ + formate + 1-deoxy-L-glycero-tetrulose 4-phosphate (EC 4.1.99.12; DIOHBUTANONEPSYN-RXN)
   enzyme: 3,4-dihydroxy-2-butanone-4-phosphate synthase, encoded by Zosma05g22330, Zosma06g04250
6. 5-amino-6-(D-ribitylamino)uracil + 1-deoxy-L-glycero-tetrulose 4-phosphate => H+ + 6,7-dimethyl-8-(1-D-ribityl)lumazine + phosphate + 2 H2O (EC 2.5.1.78; LUMAZINESYN-RXN)
   enzyme: 6,7-dimethyl-8-ribityllumazine synthase, encoded by Zosma07g00390, Zosma05g01710
   follows step 4
7. H+ + 2 6,7-dimethyl-8-(1-D-ribityl)lumazine => 5-amino-6-(D-ribitylamino)uracil + riboflavin (EC 2.5.1.9; RIBOFLAVIN-SYN-RXN)
   enzyme: riboflavin synthase, encoded by Zosma05g12560
8. ATP + riboflavin => FMN + ADP + H+ (EC 2.7.1.26; RIBOFLAVINKIN-RXN)
   enzyme: riboflavin kinase, encoded by Zosma04g00730, Zosma05g27230, Zosma04g25920
9. FMN + ATP + H+ <=> FAD + diphosphate (EC 2.7.7.2; FADSYN-RXN)
   enzyme: FMN adenylyltransferase, encoded by Zosma04g06750, Zosma04g22750

Genes (18): Zosma05g22330, Zosma06g04250, Zosma05g26440, Zosma02g12570, Zosma1198g00010, Zosma03g14180, Zosma05g26540, Zosma03g26870, Zosma04g17550, Zosma01g24180, Zosma07g00390, Zosma05g01710, Zosma05g12560, Zosma04g00730, Zosma05g27230, Zosma04g25920, Zosma04g06750, Zosma04g22750
